Organism: Jannaschia donghaensis. Proteins placed by automatic annotation (unreviewed entries).

Sub-pathway: phenylpyruvate from prephenate
Step 1 of 1: prephenate dehydratase (EC 4.2.1.51). Genes: pheA (JDO7802_01828, A0A0M6YHI8)
  prephenate + H(+) = 3-phenylpyruvate + CO2 + H2O [RHEA:21648]

Pathway: L-phenylalanine biosynthesis (amino-acid biosynthesis) in Jannaschia donghaensis.
